Gluconeogenesis in Salmonella enterica subsp. enterica serovar Typhimurium str. LT2

Class: Carbohydrate biosynthesis. Proteins placed by automatic annotation (unreviewed entries).

Member: pyruvate, water dikinase (EC 2.7.9.2). Genes: pps (STM1349, Q8ZPS3)
  pyruvate + ATP + H2O = phosphoenolpyruvate + AMP + phosphate + 2 H(+) [RHEA:11364]
